EMBL GEMs Sanguibacter suarezii NBRC 16159: Transport
Organism: Sanguibacter suarezii NBRC 16159
75 reactions and 86 genes.
The model file names no subsystems; reactions are grouped by the subsystem or pathway that their identifiers have in BiGG, VMH, KEGG or MetaCyc, so a group may be only a fragment of its pathway.

1. 2 Phosphoglycolate transport inout via proton symport (2PGLYCt6)
   H+ [extracellular space] + 2-Phosphoglycolate [extracellular space] ⇌ 2-Phosphoglycolate [cytosol] + H+ [cytosol]

2. 4-hydroxy-L-threonine transport (4HTHRtex)
   4-Hydroxy-L-threonine [extracellular space] ⇌ 4-Hydroxy-L-threonine [periplasm]

3. L arabinitol transport via passive diffusion (ABTt_1)
   L Arabinitol [extracellular space] ⇌ L Arabinitol [cytosol]

4. ACYSBMNt
   Acetyl-cystine-bimane [cytosol] ⇌ Acetyl-cystine-bimane [extracellular space]

5. L asparagine reversible transport via proton symport (ASNt2r)
   L-Asparagine [extracellular space] + H+ [extracellular space] ⇌ L-Asparagine [cytosol] + H+ [cytosol]

6. Beta Alanine transport in via proton symport (BALAt2r)
   Beta-Alanine [extracellular space] + H+ [extracellular space] → Beta-Alanine [cytosol] + H+ [cytosol]
   Genes: WP_083942086.1

7. BMNt
   Bimane [cytosol] ⇌ Bimane [extracellular space]

8. R R  butanediol transport (BTDt_RR)
   R R 2 3 Butanediol [cytosol] ⇌ R R 2 3 Butanediol [extracellular space]

9. Calcium efflux  via ABC system (CA2abc1), EC 3.6.3, 3.6.3.8
   ATP [cytosol] + Calcium [cytosol] + H2O [cytosol] → ADP [cytosol] + H+ [cytosol] + Phosphate [cytosol] + Calcium [extracellular space]
   Genes: WP_066463668.1

10. Cadmium transport out via ABC system (CD2abc1), EC 3.6.3.46
   ATP [cytosol] + Cadmium [cytosol] + H2O [cytosol] → ADP [cytosol] + H+ [cytosol] + Phosphate [cytosol] + Cadmium [extracellular space]
   Genes: WP_083942295.1

11. Cadminum transport out via antiport (CD2t4)
   Cadmium [cytosol] + H+ [extracellular space] + Potassium [extracellular space] → H+ [cytosol] + Potassium [cytosol] + Cadmium [extracellular space]
   Genes: WP_066460613.1

12. Choline transport via ABC system (CHLabc)
   ATP [cytosol] + H2O [cytosol] + Choline [extracellular space] → ADP [cytosol] + Choline [cytosol] + H+ [cytosol] + Phosphate [cytosol]
   Genes: WP_066460636.1 and WP_066460638.1 and WP_083941514.1 and WP_083941566.1

13. Cobalt (Co+2) transport via diffusion (extracellular to cytoplasm) (COBALTt5)
   Co2+ [cytosol] ⇌ Co2+ [extracellular space]
   Genes: WP_066462723.1

14. Cytosine transport in via proton symport (CSNt2)
   Cytosine [extracellular space] + H+ [extracellular space] → Cytosine [cytosol] + H+ [cytosol]
   Genes: WP_066462054.1

15. Diacetyl transport out via proton antiport (DACTt3)
   H+ [extracellular space] + Diacetyl [cytosol] → H+ [cytosol] + Diacetyl [extracellular space]

16. D-alanine transport via proton symport (DALAt2r)
   D-Alanine [extracellular space] + H+ [extracellular space] ⇌ D-Alanine [cytosol] + H+ [cytosol]
   Genes: WP_066461625.1

17. Dipeptide transport via ABC system  cgly (DIPEPabc15)
   ATP [cytosol] + H2O [cytosol] + Cys-Gly [extracellular space] → ADP [cytosol] + Cys-Gly [cytosol] + H+ [cytosol] + Phosphate [cytosol]

18. Iron (II) transport via ABC system (FE2abc)
   ATP [cytosol] + H2O [cytosol] + Fe2+ [extracellular space] → ADP [cytosol] + Fe2+ [cytosol] + H+ [cytosol] + Phosphate [cytosol]
   Genes: WP_066464124.1 or (WP_066460357.1 and WP_083941448.1)

19. Iron (III) transport via ABC system (FE3abc), EC 3.6.3.30
   ATP [cytosol] + H2O [cytosol] + Fe3+ [extracellular space] → ADP [cytosol] + Fe3+ [cytosol] + H+ [cytosol] + Phosphate [cytosol]
   Genes: WP_066460357.1 and WP_083941448.1

20. Folate transport via proton simport (FOLt)
   H+ [extracellular space] + Folate [extracellular space] ⇌ H+ [cytosol] + Folate [cytosol]

21. D-fructose transport in via proton symport (periplasm) (FRUt3)
   D-Fructose [periplasm] + H+ [periplasm] → D-Fructose [cytosol] + H+ [cytosol]
   Genes: WP_066460163.1

22. Galactitol transport via PEP:Pyr PTS (GALTpts)
   Phosphoenolpyruvate [cytosol] + Galactitol [extracellular space] → Galactitol 1-phosphate [cytosol] + Pyruvate [cytosol]

23. D-glucose transport via ABC system (GLCabc), EC 3.6.3.17
   ATP [cytosol] + H2O [cytosol] + D-Glucose [extracellular space] → ADP [cytosol] + D-Glucose [cytosol] + H+ [cytosol] + Phosphate [cytosol]
   Genes: WP_066464168.1 and WP_066464169.1 and WP_066464171.1

24. L-glutamine transport via ABC system (GLNabc), EC 3.6.3.21
   ATP [cytosol] + H2O [cytosol] + L-Glutamine [extracellular space] → ADP [cytosol] + L-Glutamine [cytosol] + H+ [cytosol] + Phosphate [cytosol]
   Genes: WP_066463507.1 and WP_066463511.1 and WP_066463867.1 and WP_083942128.1

25. L-glutamate transport via ABC system (GLUabc), EC 3.6.3.21
   ATP [cytosol] + H2O [cytosol] + L-Glutamate [extracellular space] → ADP [cytosol] + L-Glutamate [cytosol] + H+ [cytosol] + Phosphate [cytosol]
   Genes: WP_066464836.1 and WP_083942220.1

26. L glutamate transport via proton symport  reversible (GLUt2r)
   L-Glutamate [extracellular space] + H+ [extracellular space] ⇌ L-Glutamate [cytosol] + H+ [cytosol]
   Genes: WP_066460604.1

27. Glucan transport via ATP transporter (GLUCAN2abc)
   ATP [cytosol] + H2O [cytosol] + Beta-1,3/1,4-glucan (Barley, n=6, Glc beta1->3,4 Glc) [extracellular space] → ADP [cytosol] + H+ [cytosol] + Phosphate [cytosol] + Beta-1,3/1,4-glucan (Barley, n=6, Glc beta1->3,4 Glc) [cytosol]

28. Glucan transport via ATP transporter (GLUCANabc)
   ATP [cytosol] + H2O [cytosol] + Beta-1,3/1,4-glucan (Barley, n=4, Glc beta1->3,4 Glc) [extracellular space] → ADP [cytosol] + H+ [cytosol] + Phosphate [cytosol] + Beta-1,3/1,4-glucan (Barley, n=4, Glc beta1->3,4 Glc) [cytosol]

29. Glycine betaine transport via ABC system (GLYBabc)
   ATP [cytosol] + H2O [cytosol] + Glycine betaine [extracellular space] → ADP [cytosol] + Glycine betaine [cytosol] + H+ [cytosol] + Phosphate [cytosol]
   Genes: (WP_066465067.1 and WP_066465068.1 and WP_083942323.1) or (WP_066460636.1 and WP_066460638.1 and WP_083941514.1 and WP_083941566.1)

30. Glycine betaine transport via proton symport, reversible (GLYBt2r)
   Glycine betaine [extracellular space] + H+ [extracellular space] ⇌ Glycine betaine [cytosol] + H+ [cytosol]
   Genes: WP_083941949.1

31. Sn-Glycerol 3-phosphate transport via ABC system (GLYC3Pabc), EC 3.6.3.20
   ATP [cytosol] + H2O [cytosol] + Glycerol 3-phosphate [extracellular space] → ADP [cytosol] + Glycerol 3-phosphate [cytosol] + H+ [cytosol] + Phosphate [cytosol]
   Genes: WP_066462731.1 and WP_066462733.1 and WP_066462736.1 and WP_066465589.1

32. Glycerol transport via uniport (facilitated diffusion) (GLYCt1)
   Glycerol [extracellular space] → Glycerol [cytosol]
   Genes: WP_066461506.1

33. Hexadecanoate transport via proton symport (HDCAt2pp)
   H+ [periplasm] + Hexadecanoate (n-C16:0) [periplasm] → H+ [cytosol] + Hexadecanoate (n-C16:0) [cytosol]
   Genes: WP_066465500.1

34. L isoleucine reversible transport via proton symport (ILEt2r)
   H+ [extracellular space] + L-Isoleucine [extracellular space] ⇌ H+ [cytosol] + L-Isoleucine [cytosol]
   Genes: WP_066461278.1 and WP_083941715.1

35. Inositol transport in via proton symport (INSTt2)
   H+ [extracellular space] + Myo-Inositol [extracellular space] ⇌ H+ [cytosol] + Myo-Inositol [cytosol]

36. Potassium ABC transporter (Kabc), EC 3.6.3.12
   ATP [cytosol] + H2O [cytosol] + Potassium [extracellular space] → ADP [cytosol] + H+ [cytosol] + Potassium [cytosol] + Phosphate [cytosol]
   Genes: WP_066464253.1 and WP_066464254.1 and WP_083942166.1

37. Lactose transport via ABC system (import) (LCTSabc)
   ATP [cytosol] + H2O [cytosol] + Lactose [extracellular space] → ADP [cytosol] + H+ [cytosol] + Lactose [cytosol] + Phosphate [cytosol]
   Genes: (WP_066461295.1 and WP_066461524.1 and WP_083942115.1) or (WP_066461463.1 and WP_083941705.1 and WP_083941754.1)

38. Cysteate transport via ABC system (LCYSTabc)
   ATP [cytosol] + H2O [cytosol] + L-Cysteate [extracellular space] → ADP [cytosol] + H+ [cytosol] + Phosphate [cytosol] + L-Cysteate [cytosol]
   Genes: WP_066462872.1 and WP_083941621.1 and WP_083942182.1

39. L-leucine transport via ABC system (LEUabc)
   ATP [cytosol] + H2O [cytosol] + L-Leucine [extracellular space] → ADP [cytosol] + H+ [cytosol] + L-Leucine [cytosol] + Phosphate [cytosol]
   Genes: WP_066462915.1 and WP_066462917.1 and WP_066462919.1 and WP_066462924.1 and WP_083941990.1

40. L leucine reversible transport via proton symport (LEUt2r)
   H+ [extracellular space] + L-Leucine [extracellular space] ⇌ H+ [cytosol] + L-Leucine [cytosol]
   Genes: WP_066461278.1 and WP_083941715.1

41. Laminoribiose transport via ABC-transporter (LMN2abc)
   ATP [cytosol] + H2O [cytosol] + Laminaribiose [extracellular space] → ADP [cytosol] + H+ [cytosol] + Phosphate [cytosol] + Laminaribiose [cytosol]

42. Maltose transport via ABC system (MALTabc), EC 3.6.3.19
   ATP [cytosol] + H2O [cytosol] + Maltose [extracellular space] → ADP [cytosol] + H+ [cytosol] + Maltose [cytosol] + Phosphate [cytosol]
   Genes: (WP_066464168.1 and WP_066464169.1 and WP_066464171.1) or (WP_066464212.1 and WP_083942296.1 and WP_083942365.1)

43. MALTHPabc
   ATP [cytosol] + H2O [cytosol] + Maltoheptaose [extracellular space] → ADP [cytosol] + H+ [cytosol] + Maltoheptaose [cytosol] + Phosphate [cytosol]
   Genes: WP_066464168.1 and WP_066464169.1 and WP_066464171.1

44. Mannotetraose transport via ABC transporter (MANTTRabc)
   ATP [cytosol] + H2O [cytosol] + Mannotetraose [extracellular space] → ADP [cytosol] + H+ [cytosol] + Phosphate [cytosol] + Mannotetraose [cytosol]

45. L-methionine transport via ABC system (METabc)
   ATP [cytosol] + H2O [cytosol] + L-Methionine [extracellular space] → ADP [cytosol] + H+ [cytosol] + L-Methionine [cytosol] + Phosphate [cytosol]
   Genes: WP_066461088.1 and WP_066461089.1 and WP_066461090.1

46. Magnesium transport in/out via permease (no H+) (MGt5)
   Magnesium [extracellular space] → Magnesium [cytosol]
   Genes: WP_066462723.1 or WP_066464328.1 or WP_066464809.1

47. Manganese transport via ABC system (MNabc), EC 3.6.3.35
   ATP [cytosol] + H2O [cytosol] + Mn2+ [extracellular space] → ADP [cytosol] + H+ [cytosol] + Mn2+ [cytosol] + Phosphate [cytosol]
   Genes: WP_066461890.1 and WP_066461891.1

48. Manganese transport in via proton symport (MNt2)
   H+ [extracellular space] + Mn2+ [extracellular space] → H+ [cytosol] + Mn2+ [cytosol]
   Genes: WP_066460782.1

49. Methanesulfonate transport via ABC system (MSO3abc)
   ATP [cytosol] + H2O [cytosol] + Methanesulfonate [extracellular space] → ADP [cytosol] + H+ [cytosol] + Methanesulfonate [cytosol] + Phosphate [cytosol]
   Genes: WP_066462872.1 and WP_083941621.1 and WP_083942182.1

50. Sodium proton antiporter (H:NA is 2) (NAt3_2)
   Sodium [cytosol] + 2 H+ [extracellular space] → 2 H+ [cytosol] + Sodium [extracellular space]
   Genes: WP_066461221.1 or WP_066464199.1

51. Nickel transport via ABC system (NIabc), EC 3.6.3.24
   ATP [cytosol] + H2O [cytosol] + Nickel [extracellular space] → ADP [cytosol] + H+ [cytosol] + Nickel [cytosol] + Phosphate [cytosol]

52. Nitrite transport in via proton symport, reversible (NO2t2r)
   H+ [extracellular space] + Nitrite [extracellular space] ⇌ H+ [cytosol] + Nitrite [cytosol]
   Genes: WP_066460140.1

53. O-antigen unit (O5) translocase (OAO5t3pp)
   H+ [periplasm] + Undecaprenyl diphosphate galactose-rhamnose-mannose-abequose-acetyl [cytosol] → H+ [cytosol] + Undecaprenyl diphosphate galactose-rhamnose-mannose-abequose-acetyl [periplasm]

54. O-antigen unit (O5) translocase (OAO5t3ex)
   Undecaprenyl diphosphate galactose-rhamnose-mannose-abequose-acetyl [periplasm] → Undecaprenyl diphosphate galactose-rhamnose-mannose-abequose-acetyl [extracellular space]

55. Pdima translocase (PDIMAT)
   Phthiocerol dimycocerosate A (Mtb) [cytosol] → Phthiocerol dimycocerosate A (Mtb) [extracellular space]

56. Phosphate transport via ABC system (PIabc), EC 3.6.3.27
   ATP [cytosol] + H2O [cytosol] + Phosphate [extracellular space] → ADP [cytosol] + H+ [cytosol] + 2 Phosphate [cytosol]
   Genes: WP_066465607.1

57. L-proline transport via ABC system (PROabc)
   ATP [cytosol] + H2O [cytosol] + L-Proline [extracellular space] → ADP [cytosol] + H+ [cytosol] + Phosphate [cytosol] + L-Proline [cytosol]
   Genes: (WP_066465067.1 and WP_066465068.1 and WP_083942323.1) or (WP_066460636.1 and WP_066460638.1 and WP_083941514.1 and WP_083941566.1)

58. Raffinose transport in via proton symport (RAFFINt2)
   H+ [extracellular space] + Raffinose [extracellular space] → H+ [cytosol] + Raffinose [cytosol]

59. D-ribose transport via ABC system (RIBabc), EC 3.6.3.17
   ATP [cytosol] + H2O [cytosol] + D-Ribose [extracellular space] → ADP [cytosol] + H+ [cytosol] + Phosphate [cytosol] + D-Ribose [cytosol]
   Genes: (WP_066464168.1 and WP_066464169.1 and WP_066464171.1) or (WP_066466215.1 and WP_066466228.1 and WP_083942385.1 and WP_083942386.1)

60. Sulfate transport in via proton symport (SO4t2)
   H+ [extracellular space] + Sulfate [extracellular space] → H+ [cytosol] + Sulfate [cytosol]
   Genes: WP_066462277.1 or WP_066463157.1

61. Sulfate transport via ABC system (SULabc), EC 3.6.3.25
   ATP [cytosol] + H2O [cytosol] + Sulfate [extracellular space] → ADP [cytosol] + H+ [cytosol] + Phosphate [cytosol] + Sulfate [cytosol]
   Genes: WP_066460235.1 and WP_066460239.1 and WP_066460241.1 and WP_083941390.1

62. Thiamine transport via ABC system (THMabc)
   ATP [cytosol] + H2O [cytosol] + Thiamin [extracellular space] → ADP [cytosol] + H+ [cytosol] + Phosphate [cytosol] + Thiamin [cytosol]

63. Trehalose  transport via ABC system (TREabc)
   ATP [cytosol] + H2O [cytosol] + Trehalose [extracellular space] → ADP [cytosol] + H+ [cytosol] + Phosphate [cytosol] + Trehalose [cytosol]
   Genes: WP_066464168.1 and WP_066464169.1 and WP_066464171.1

64. Thiosulfate transport via ABC system (TSULabc), EC 3.6.3.25
   ATP [cytosol] + H2O [cytosol] + Thiosulfate [extracellular space] → ADP [cytosol] + H+ [cytosol] + Phosphate [cytosol] + Thiosulfate [cytosol]
   Genes: WP_066460235.1 and WP_066460239.1 and WP_066460241.1 and WP_083941390.1

65. Uracil transport in via proton symport (URAt2)
   H+ [extracellular space] + Uracil [extracellular space] → H+ [cytosol] + Uracil [cytosol]
   Genes: WP_066461084.1

66. L valine reversible transport via proton symport (VALt2r)
   H+ [extracellular space] + L-Valine [extracellular space] ⇌ H+ [cytosol] + L-Valine [cytosol]
   Genes: WP_066461278.1 and WP_083941715.1

67. Xylotriose ABC transport (XYL3abc)
   ATP [cytosol] + H2O [cytosol] + Xylotriose [extracellular space] → ADP [cytosol] + H+ [cytosol] + Phosphate [cytosol] + Xylotriose [cytosol]

68. D-xylose transport via ABC system (XYLabc)
   ATP [cytosol] + H2O [cytosol] + D-Xylose [extracellular space] → ADP [cytosol] + H+ [cytosol] + Phosphate [cytosol] + D-Xylose [cytosol]
   Genes: (WP_066464168.1 and WP_066464169.1 and WP_066464171.1) or (WP_066464344.1 and WP_066464346.1 and WP_066464348.1)

69. Oligo-xylan ABC transport (XYLANabc)
   ATP [cytosol] + H2O [cytosol] + Xylan (4 backbone units, 1 glcur side chain) [extracellular space] → ADP [cytosol] + H+ [cytosol] + Phosphate [cytosol] + Xylan (4 backbone units, 1 glcur side chain) [cytosol]

70. Xylobiose ABC transport (XYLBabc)
   ATP [cytosol] + H2O [cytosol] + Xylobiose [extracellular space] → ADP [cytosol] + H+ [cytosol] + Phosphate [cytosol] + Xylobiose [cytosol]

71. D-xylose transport in via proton symport (XYLt2)
   H+ [extracellular space] + D-Xylose [extracellular space] → H+ [cytosol] + D-Xylose [cytosol]
   Genes: WP_066466061.1

72. Copper transport via ABC system (Cuabc), EC 3.6.3.4
   ATP [cytosol] + H2O [cytosol] + Cu2+ [extracellular space] → ADP [cytosol] + Cu2+ [cytosol] + H+ [cytosol] + Phosphate [cytosol]
   Genes: WP_066464898.1

73. Copper export via ATPase (Cut1), EC 3.6.3.4
   ATP [cytosol] + Cu2+ [cytosol] + H2O [cytosol] → ADP [cytosol] + H+ [cytosol] + Phosphate [cytosol] + Cu2+ [extracellular space]
   Genes: WP_066464898.1 or WP_066465545.1

74. Zinc transport out via antiport (ZN2t4)
   Zinc [cytosol] + H+ [extracellular space] + Potassium [extracellular space] → H+ [cytosol] + Potassium [cytosol] + Zinc [extracellular space]
   Genes: WP_066460613.1

75. Zinc transport via ABC system (ZNabc), EC 3.6.3.5
   ATP [cytosol] + H2O [cytosol] + Zinc [extracellular space] → ADP [cytosol] + H+ [cytosol] + Phosphate [cytosol] + Zinc [cytosol]
   Genes: WP_066461890.1 and WP_066461891.1